hydroxymethylpyrimidine salvage

Organism: Saccharomyces cerevisiae S288C
Source: YeastCyc 27.5
This pathway was predicted computationally in this organism.

Identifier: PWY-6910
Synonyms: HMP salvage
Pathway class: Thiamine Diphosphate Salvage
Linked pathways: 4-amino-2-methyl-5-pyrimidinemethanol -> salvage; thiamine -> salvage
Evidence: computational

Reaction steps:
1. ATP + 4-amino-2-methyl-5-pyrimidinemethanol => H+ + ADP + 4-amino-2-methyl-5-(phosphooxymethyl)pyrimidine (EC 2.7.1.49; OHMETPYRKIN-RXN)
   enzyme: HMP kinase, encoded by THI20 (YOL055C); evidence: experimental, PMID 15967475, 18028398, 21904031
   enzyme: hydroxymethylpyrimidine (HMP) kinase, encoded by THI21 (YPL258C); evidence: experimental, PMID 10383756, 15614489
2. 4-amino-2-methyl-5-(phosphooxymethyl)pyrimidine + ATP => 4-amino-2-methyl-5-(diphosphomethyl)pyrimidine + ADP (EC 2.7.4.7; PYRIMSYN3-RXN)
   enzyme: HMP-P kinase, encoded by THI20 (YOL055C); evidence: experimental, PMID 15967475, 21904031, 18028398
   enzyme: putative phosphomethylpyrimidine kinase, encoded by THI22 (YPR121W)
   enzyme: hydroxymethylpyrimidine phosphate (HMP-P) kinase, encoded by THI21 (YPL258C); evidence: experimental, PMID 10383756, 15614489

Genes (3): THI20, THI21, THI22
